Valine, leucine and isoleucine degradation - Actinobacillus porcitonsillarum
KEGG pathway apor00280
Organism: Actinobacillus porcitonsillarum (Prokaryotes > Bacteria > other Gammaproteobacteria > Actinobacillus)
Genes are placed on KEGG's reference pathway by orthology. The organism may not use every step.
Class: Metabolism > Amino acid metabolism

[Reactions]
* L-Leucine <=> 4-Methyl-2-oxopentanoate. L-Leucine + 2-Oxoglutarate <=> 4-Methyl-2-oxopentanoate + L-Glutamate (R01090, EC 2.6.1.42). Catalysed by branched-chain amino acid aminotransferase: DDU33_00535.
* Enzyme N6-(dihydrolipoyl)lysine => Enzyme N6-(lipoyl)lysine. Enzyme N6-(dihydrolipoyl)lysine + NAD+ <=> Enzyme N6-(lipoyl)lysine + NADH + H+ (R07618, EC 1.8.1.4). Catalysed by dihydrolipoyl dehydrogenase: lpdA (DDU33_08820).
* 2-Methylbut-2-enoyl-CoA => (2S,3S)-3-Hydroxy-2-methylbutanoyl-CoA. (2S,3S)-3-Hydroxy-2-methylbutanoyl-CoA <=> 2-Methylbut-2-enoyl-CoA + H2O (R04204, EC 4.2.1.17). Catalysed by 3-hydroxyacyl-CoA dehydrogenase / enoyl-CoA hydratase / 3-hydroxybutyryl-CoA epimerase: DDU33_09840.
* (2S,3S)-3-Hydroxy-2-methylbutanoyl-CoA <=> 2-Methylacetoacetyl-CoA. (2S,3S)-3-Hydroxy-2-methylbutanoyl-CoA + NAD+ <=> 2-Methylacetoacetyl-CoA + NADH + H+ (R04203, EC 1.1.1.35). Catalysed by 3-hydroxyacyl-CoA dehydrogenase / enoyl-CoA hydratase / 3-hydroxybutyryl-CoA epimerase: DDU33_09840.
* 2-Methylacetoacetyl-CoA => Propanoyl-CoA + Acetyl-CoA. Propanoyl-CoA + Acetyl-CoA <=> CoA + 2-Methylacetoacetyl-CoA (R00927, EC 2.3.1.16). Catalysed by acetyl-CoA acyltransferase: DDU33_09835.
* Acetyl-CoA <=> Acetoacetyl-CoA. 2 Acetyl-CoA <=> CoA + Acetoacetyl-CoA (R00238, EC 2.3.1.16). Catalysed by acetyl-CoA acyltransferase: DDU33_09835.
* 2-Methylprop-2-enoyl-CoA => (S)-3-Hydroxyisobutyryl-CoA. 2-Methylprop-2-enoyl-CoA + H2O <=> (S)-3-Hydroxyisobutyryl-CoA (R04224, EC 4.2.1.17). Catalysed by 3-hydroxyacyl-CoA dehydrogenase / enoyl-CoA hydratase / 3-hydroxybutyryl-CoA epimerase: DDU33_09840.
* (S)-3-Hydroxyisobutyrate <=> (S)-Methylmalonate semialdehyde. (S)-3-Hydroxyisobutyrate + NAD+ <=> (S)-Methylmalonate semialdehyde + NADH + H+ (R05066, EC 1.1.1.31). Catalysed by 3-hydroxyisobutyrate dehydrogenase: DDU33_01690.
* 3-Methylcrotonyl-CoA <=> 3-Hydroxyisovaleryl-CoA. 3-Hydroxyisovaleryl-CoA <=> 3-Methylcrotonyl-CoA + H2O (R04137, EC 4.2.1.17). Catalysed by 3-hydroxyacyl-CoA dehydrogenase / enoyl-CoA hydratase / 3-hydroxybutyryl-CoA epimerase: DDU33_09840.
* L-Valine <=> 3-Methyl-2-oxobutanoic acid. L-Valine + 2-Oxoglutarate <=> 3-Methyl-2-oxobutanoic acid + L-Glutamate (R01214, EC 2.6.1.42). Catalysed by branched-chain amino acid aminotransferase: DDU33_00535.
* L-Isoleucine <=> (S)-3-Methyl-2-oxopentanoic acid. L-Isoleucine + 2-Oxoglutarate <=> (S)-3-Methyl-2-oxopentanoic acid + L-Glutamate (R02199, EC 2.6.1.42). Catalysed by branched-chain amino acid aminotransferase: DDU33_00535.
